A KEGG organism pathway
Organism: Thiospirochaeta perfilievii (Prokaryotes > Bacteria > Spirochaetota > Thiospirochaeta)
Genes are placed on KEGG's reference pathway by orthology. The organism may not use every step.

Reaction sequence 1 (genes listed for only part of it)
(1) D-Fructose 6-phosphate <=> D-Mannose 6-phosphate. D-Mannose 6-phosphate <=> D-Fructose 6-phosphate (R00772, EC 5.3.1.8). Catalysed by mannose-6-phosphate isomerase: EW093_13225; mannose-1-phosphate guanylyltransferase / mannose-6-phosphate isomerase: EW093_13240.
(2) D-Mannose 6-phosphate <=> D-Mannose 1-phosphate. Reaction R01818. No gene is listed for this step.
(3) D-Mannose 1-phosphate => GDP-mannose. GTP + D-Mannose 1-phosphate <=> Diphosphate + GDP-mannose (R00885, EC 2.7.7.13). Catalysed by mannose-1-phosphate guanylyltransferase / mannose-6-phosphate isomerase: EW093_13240.

Further reactions
* D-Fructose => D-Fructose 6-phosphate. ATP + D-Fructose <=> ADP + D-Fructose 6-phosphate (R00760, EC 2.7.1.4). Catalysed by fructokinase: EW093_12695.
* D-Fructose 6-phosphate => D-Fructose 1,6-bisphosphate. ATP + D-Fructose 6-phosphate <=> ADP + D-Fructose 1,6-bisphosphate (R00756, EC 2.7.1.11). Catalysed by 6-phosphofructokinase 1: EW093_05970; ATP-dependent phosphofructokinase / diphosphate-dependent phosphofructokinase: EW093_10070.
* D-Fructose 1,6-bisphosphate => D-Fructose 6-phosphate. D-Fructose 1,6-bisphosphate + H2O <=> D-Fructose 6-phosphate + Orthophosphate (R00762, EC 3.1.3.11). Catalysed by fructose-1,6-bisphosphatase III: EW093_05215.
* D-Fructose 6-phosphate <=> D-Fructose 1,6-bisphosphate. Diphosphate + D-Fructose 6-phosphate <=> Orthophosphate + D-Fructose 1,6-bisphosphate (R00764, EC 2.7.1.90). Catalysed by diphosphate-dependent phosphofructokinase: EW093_15985; ATP-dependent phosphofructokinase / diphosphate-dependent phosphofructokinase: EW093_10070.
* D-Fructose 1,6-bisphosphate <=> D-Glyceraldehyde 3-phosphate. D-Fructose 1,6-bisphosphate <=> Glycerone phosphate + D-Glyceraldehyde 3-phosphate (R01068, EC 4.1.2.13). Catalysed by fructose-bisphosphate aldolase, class II: fbaA (EW093_15315).
* D-Glyceraldehyde 3-phosphate <=> Glycerone phosphate (R01015, EC 5.3.1.1). Catalysed by triosephosphate isomerase (TIM): EW093_14480.
* D-Fructose 1-phosphate <=> Glycerone phosphate + D-Glyceraldehyde (R02568, EC 4.1.2.13). Catalysed by fructose-bisphosphate aldolase, class II: fbaA.
* D-Fructose 1-phosphate => D-Fructose 1,6-bisphosphate. ATP + D-Fructose 1-phosphate <=> ADP + D-Fructose 1,6-bisphosphate (R13203, EC 2.7.1.56). Catalysed by 1-phosphofructokinase: EW093_02710.
* alpha-D-Glucose <=> D-Fructose (R00878, EC 5.3.1.5). Catalysed by xylose isomerase: xylA (EW093_05805).
* D-Allose 6-phosphate <=> D-Allulose 6-phosphate (R09030, EC 5.3.1.6). Catalysed by ribose 5-phosphate isomerase B: EW093_00440.

This pathway is Fructose and mannose metabolism - Thiospirochaeta perfilievii.
KEGG pathway sper00051
Class: Metabolism > Carbohydrate metabolism
